Peptidyl-diphthamide biosynthesis in Natrinema salifodinae

Class: Protein modification. Proteins placed by automatic annotation (unreviewed entries).

Member: diphthine synthase (EC 2.1.1.98). Genes: dphB (SAMN05216285_2275, A0A1I0P8N3)
  2-[(3S)-amino-3-carboxypropyl]-L-histidyl-[translation elongation factor 2] + 3 S-adenosyl-L-methionine = diphthine-[translation elongation factor 2] + 3 S-adenosyl-L-homocysteine + 3 H(+) [RHEA:36415]
Member: 2-(3-amino-3-carboxypropyl)histidine synthase (EC 2.5.1.108). Genes: SAMN05216285_4120 (A0A1I0QY47)
  L-histidyl-[translation elongation factor 2] + S-adenosyl-L-methionine = 2-[(3S)-amino-3-carboxypropyl]-L-histidyl-[translation elongation factor 2] + S-methyl-5'-thioadenosine + H(+) [RHEA:36783]
